RNA degradation - Corynebacterium suranareeae
KEGG pathway csur03018
Organism: Corynebacterium suranareeae (Prokaryotes > Bacteria > Actinomycetota > Corynebacterium)
The steps and any description are KEGG's general ones. This genome's genes are matched to them by orthology.
Class: Genetic Information Processing > Folding, sorting and degradation

[Genes]
- rne (N24_2438): ribonuclease E [K08300; EC 3.1.26.12]
- eno (N24_1095): phosphopyruvate hydratase [K01689; EC 4.2.1.11]
- N24_2046: polynucleotide phosphorylase [K00962; EC 2.7.7.8]
- N24_1275: cold shock DEAD-box protein A [K05592; EC 5.6.2.7]
- N24_1025: ATP-dependent DNA helicase [K03654; EC 5.6.2.4]
- rho (N24_1322): transcription termination factor Rho [K03628]
- N24_2041: metallo-beta-lactamase superfamily protein [K12574; EC 3.1.-.-]
- dnaK (N24_2886): molecular chaperone DnaK [K04043]
- groEL (N24_2810): molecular chaperone GroEL [K04077; EC 5.6.1.7]
- groEL (N24_0737): molecular chaperone GroEL [K04077; EC 5.6.1.7]
- ppk2B (N24_2807): polyphosphate kinase [K22468; EC 2.7.4.34]
- ppk2A (N24_1036): polyphosphate kinase [K22468; EC 2.7.4.34]
- N24_3181: tRNA nucleotidyltransferase [K00970; EC 2.7.7.19]
